Metabolic network bigg_iSDY_1059 of Shigella dysenteriae serotype 1 (strain Sd197): one group of reactions.

- isochorismate synthase (ICHORS_copy1/ICHORS_copy2): chorismate <=> isochorismate [cytoplasm]. Genes: SDY_2461 or SDY_0524
- Phosphoglycerate mutase (PGM): (2R)-2-phosphoglycerate <=> (2R)-3-phosphoglycerate [cytoplasm]. Genes: SDY_0702 or SDY_4656 or SDY_4045
- Phosphopentomutase 2 (deoxyribose) (PPM2): 2-deoxy-alpha-D-ribose 1-phosphate <=> 2-deoxy-D-ribose 5-phosphate [cytoplasm]. Genes: SDY_4643
- Chorismate mutase (CHORM): chorismate => prephenate [cytoplasm]. Genes: SDY_2767 or SDY_2766
- Methylmalonyl-CoA mutase (MMM2): succinyl-CoA => (R)-methylmalonyl-CoA [cytoplasm]. Genes: scpA
- Phosphopentomutase (PPM): alpha-D-ribose 1-phosphate + 2 H(+) <=> alpha-D-ribofuranose 5-phosphate [cytoplasm]. Genes: SDY_4643 or SDY_3701
- Phosphoglucomutase (PGMT): D-glucose 6-phosphate <=> D-glucopyranose 1-phosphate [cytoplasm]. Genes: SDY_2887 or SDY_0628
- Phosphomannomutase (PMANM): alpha-D-mannose 1-phosphate <=> alpha-D-mannose 6-phosphate [cytoplasm]
- Phosphoglucosamine mutase (PGAMT): alpha-D-glucosamine 6-phosphate <=> alpha-D-glucosamine 1-phosphate [cytoplasm]. Genes: SDY_3357
- Phosphoribosylaminoimidazole carboxylase (mutase rxn) (AIRC3): H(+) + 5-carboxyamino-1-(5-phospho-D-ribosyl)imidazole <=> 5-amino-1-(5-phospho-D-ribosyl)imidazole-4-carboxylate [cytoplasm]. Genes: SDY_0275
- Glutamate-1-semialdehyde aminotransferase (G1SAT): (S)-4-amino-5-oxopentanoate <=> 5-aminolevulinate [cytoplasm]. Genes: SDY_0170

Group: Isomerases: intramolecular transferases (EC 5.4)
